A KEGG organism pathway
Organism: Nanorana parkeri (Xizang Plateau frog) (Eukaryotes > Animals > Amphibians > Anura)
The steps and any description are KEGG's general ones. This genome's genes are matched to them by orthology.

## Reaction sequence 1
1. Tetrahydrofolate <=> 5,10-Methylenetetrahydrofolate. 5,10-Methylenetetrahydrofolate + Glycine + H2O <=> Tetrahydrofolate + L-Serine (R00945, EC 2.1.2.1). Catalysed by glycine hydroxymethyltransferase: SHMT1 (108797673), SHMT2 (108797778).
2. 5,10-Methylenetetrahydrofolate <=> 5,10-Methenyltetrahydrofolate. 5,10-Methylenetetrahydrofolate + NADP+ <=> 5,10-Methenyltetrahydrofolate + NADPH (R01220, EC 1.5.1.5). Catalysed by methylenetetrahydrofolate dehydrogenase (NADP+) / methenyltetrahydrofolate cyclohydrolase / formyltetrahydrofolate synthetase: MTHFD1 (108787125). Alternatively: 5,10-Methylenetetrahydrofolate + NAD+ <=> 5,10-Methenyltetrahydrofolate + NADH (R01218, EC 1.5.1.15). Catalysed by methylenetetrahydrofolate dehydrogenase(NAD+) / 5,10-methenyltetrahydrofolate cyclohydrolase: MTHFD2L (108784463), MTHFD2 (108793886).
3. 5,10-Methenyltetrahydrofolate <=> 10-Formyltetrahydrofolate. 5,10-Methenyltetrahydrofolate + H2O <=> 10-Formyltetrahydrofolate + H+ (R01655, EC 3.5.4.9). Catalysed by methylenetetrahydrofolate dehydrogenase (NADP+) / methenyltetrahydrofolate cyclohydrolase / formyltetrahydrofolate synthetase: MTHFD1; methylenetetrahydrofolate dehydrogenase(NAD+) / 5,10-methenyltetrahydrofolate cyclohydrolase: MTHFD2L, MTHFD2.
4. 10-Formyltetrahydrofolate <=> Tetrahydrofolate. Tetrahydrofolate + Formate + ATP <=> ADP + Orthophosphate + 10-Formyltetrahydrofolate (R00943, EC 6.3.4.3). Catalysed by methylenetetrahydrofolate dehydrogenase (NADP+) / methenyltetrahydrofolate cyclohydrolase / formyltetrahydrofolate synthetase: MTHFD1; monofunctional C1-tetrahydrofolate synthase, mitochondrial: MTHFD1L (108796152).

## Reaction sequence 2
1. Choline => Betaine aldehyde. Choline + Acceptor <=> Betaine aldehyde + Reduced acceptor (R01025, EC 1.1.99.1). Catalysed by choline dehydrogenase: CHDH (108786051).
2. Betaine aldehyde => Betaine. Betaine aldehyde + NAD+ + H2O <=> Betaine + NADH + 2 H+ (R02565, EC 1.2.1.8). Catalysed by aldehyde dehydrogenase family 7 member A1: ALDH7A1 (108799792). Alternatively: Betaine aldehyde + NADP+ + H2O <=> Betaine + NADPH + 2 H+ (R02566, EC 1.2.1.8). Catalysed by aldehyde dehydrogenase family 7 member A1: ALDH7A1.

## Reaction sequence 3
1. Betaine => N,N-Dimethylglycine. Betaine + L-Homocysteine <=> N,N-Dimethylglycine + L-Methionine (R02821, EC 2.1.1.5). Catalysed by betaine-homocysteine S-methyltransferase: 108799975.
2. N,N-Dimethylglycine => Sarcosine. N,N-Dimethylglycine + Tetrahydrofolate + Electron-transferring flavoprotein <=> Sarcosine + 5,10-Methylenetetrahydrofolate + Reduced electron-transferring flavoprotein (R01565, EC 1.5.8.4). Catalysed by dimethylglycine dehydrogenase: DMGDH (108799972).
3. Sarcosine => Glycine. Sarcosine + Tetrahydrofolate + Electron-transferring flavoprotein <=> Glycine + 5,10-Methylenetetrahydrofolate + Reduced electron-transferring flavoprotein (R00611, EC 1.5.8.3). Catalysed by sarcosine dehydrogenase: 108793117.

## Reaction sequence 4 (genes listed for only part of it)
1. L-Methionine => S-Adenosyl-L-methionine. Orthophosphate + Diphosphate + S-Adenosyl-L-methionine <=> ATP + L-Methionine + H2O (R00177, EC 2.5.1.6). Catalysed by S-adenosylmethionine synthetase: MAT2B (108783973), MAT2A (108786502), MAT1A (108786606).
2. S-Adenosyl-L-methionine => S-Adenosyl-L-homocysteine. S-Adenosyl-L-methionine + DNA cytosine <=> S-Adenosyl-L-homocysteine + 5-Methylcytosine in DNA (R04858, EC 2.1.1.37). Catalysed by DNA (cytosine-5)-methyltransferase 1: DNMT1 (108802286).
3. S-Adenosyl-L-homocysteine => L-Homocysteine. S-Adenosyl-L-homocysteine + H2O <=> Adenosine + L-Homocysteine (R00192, EC 3.13.2.1). Catalysed by adenosylhomocysteinase: AHCY (108786798), AHCYL1 (108787654), 108794644.
4. L-Serine + L-Homocysteine => L-Cystathionine. Reaction R01290. No gene is listed for this step.

## Further reactions
* L-Cystathionine => L-Cysteine. L-Cystathionine + H2O <=> L-Cysteine + Ammonia + 2-Oxobutanoate (R01001, EC 4.4.1.1). Catalysed by cystathionine gamma-lyase: CTH (108804937).
* 5-Methyltetrahydrofolate <=> Tetrahydrofolate. 5-Methyltetrahydrofolate + L-Homocysteine <=> Tetrahydrofolate + L-Methionine (R00946, EC 2.1.1.13). Catalysed by 5-methyltetrahydrofolate--homocysteine methyltransferase: MTR (108792501).
* Tetrahydrofolate <=> 5,10-Methylenetetrahydrofolate. [Protein]-S8-aminomethyldihydrolipoyllysine + Tetrahydrofolate <=> Dihydrolipoylprotein + 5,10-Methylenetetrahydrofolate + Ammonia (R04125, EC 2.1.2.10). Catalysed by glycine cleavage system T protein (aminomethyltransferase): AMT (108803243).
* 5,10-Methylenetetrahydrofolate => 5-Methyltetrahydrofolate. 5-Methyltetrahydrofolate + NADP+ <=> 5,10-Methylenetetrahydrofolate + NADPH + H+ (R01224, EC 1.5.1.53). Catalysed by methylenetetrahydrofolate reductase (NADPH): MTHFR (108799423).
* 5,10-Methylenetetrahydrofolate <=> Dihydrofolate. dUMP + 5,10-Methylenetetrahydrofolate <=> Dihydrofolate + dTMP (R02101, EC 2.1.1.45). Catalysed by thymidylate synthase: TYMS (108797179).
* Dihydrofolate <=> Tetrahydrofolate. Tetrahydrofolate + NAD+ <=> Dihydrofolate + NADH + H+ (R00936, EC 1.5.1.3). Catalysed by dihydrofolate reductase: 108788399, DHFR (108794208).
* Dihydrofolate <=> Tetrahydrofolate. Tetrahydrofolate + NADP+ <=> Dihydrofolate + NADPH + H+ (R00939, EC 1.5.1.3). Catalysed by dihydrofolate reductase: 108788399, DHFR.
* 5,10-Methenyltetrahydrofolate => Folinic acid. Folinic acid <=> 5,10-Methenyltetrahydrofolate + H2O (R02300, EC 2.1.2.10). Catalysed by glycine cleavage system T protein (aminomethyltransferase): AMT.
* Folinic acid => 5,10-Methenyltetrahydrofolate. ATP + Folinic acid + H+ <=> ADP + Orthophosphate + 5,10-Methenyltetrahydrofolate (R02301, EC 6.3.3.2). Catalysed by 5-formyltetrahydrofolate cyclo-ligase: MTHFS (108791009).
* 5,10-Methenyltetrahydrofolate <=> 5-Formiminotetrahydrofolate. 5-Formiminotetrahydrofolate + H+ <=> 5,10-Methenyltetrahydrofolate + Ammonia (R02302, EC 4.3.1.4). Catalysed by glutamate formiminotransferase / formiminotetrahydrofolate cyclodeaminase: FTCD (108793615).
* 5-Formiminotetrahydrofolate <=> Tetrahydrofolate. 5-Formiminotetrahydrofolate + L-Glutamate <=> Tetrahydrofolate + N-Formimino-L-glutamate (R02287, EC 2.1.2.5). Catalysed by glutamate formiminotransferase / formiminotetrahydrofolate cyclodeaminase: FTCD.
* 5,10-Methenyltetrahydrofolate => Tetrahydrofolate. 5'-Phosphoribosylglycinamide + 5,10-Methenyltetrahydrofolate + H2O <=> 5'-Phosphoribosyl-N-formylglycinamide + Tetrahydrofolate (R04326, EC 2.1.2.2). Catalysed by phosphoribosylamine--glycine ligase / phosphoribosylglycinamide formyltransferase / phosphoribosylformylglycinamidine cyclo-ligase: GART (108787812).
* Folinic acid => Tetrahydrofolate. Folinic acid + L-Glutamate <=> Tetrahydrofolate + N-Formyl-L-glutamate (R03189, EC 2.1.2.5). Catalysed by glutamate formiminotransferase / formiminotetrahydrofolate cyclodeaminase: FTCD.
* 10-Formyltetrahydrofolate => Tetrahydrofolate. 10-Formyltetrahydrofolate + NADP+ + H2O <=> Tetrahydrofolate + CO2 + NADPH + H+ (R00941, EC 1.5.1.6). Catalysed by formyltetrahydrofolate dehydrogenase: ALDH1L2 (108784934), 108795920.
* 10-Formyltetrahydrofolate <=> Tetrahydrofolate. 10-Formyltetrahydrofolate + 5'-Phosphoribosylglycinamide <=> Tetrahydrofolate + 5'-Phosphoribosyl-N-formylglycinamide (R04325, EC 2.1.2.2). Catalysed by phosphoribosylamine--glycine ligase / phosphoribosylglycinamide formyltransferase / phosphoribosylformylglycinamidine cyclo-ligase: GART.
* 10-Formyltetrahydrofolate <=> Tetrahydrofolate. 10-Formyltetrahydrofolate + 1-(5'-Phosphoribosyl)-5-amino-4-imidazolecarboxamide <=> Tetrahydrofolate + 1-(5'-Phosphoribosyl)-5-formamido-4-imidazolecarboxamide (R04560, EC 2.1.2.3). Catalysed by phosphoribosylaminoimidazolecarboxamide formyltransferase / IMP cyclohydrolase: ATIC (108793614).
* Glycine + S-Adenosyl-L-methionine => Sarcosine + S-Adenosyl-L-homocysteine. S-Adenosyl-L-methionine + Glycine <=> S-Adenosyl-L-homocysteine + Sarcosine (R00367, EC 2.1.1.20). Catalysed by glycine N-methyltransferase: 108803755.
* L-Homocysteine => L-Methionine. S-Methyl-L-methionine + L-Homocysteine <=> 2 L-Methionine (R11063, EC 2.1.1.10). Catalysed by homocysteine S-methyltransferase: 108804735.
* Folate => Tetrahydrofolate. Tetrahydrofolate + 2 NAD+ <=> Folate + 2 NADH + 2 H+ (R00937, EC 1.5.1.3). Catalysed by dihydrofolate reductase: 108788399, DHFR.
* Folate => Tetrahydrofolate. Tetrahydrofolate + 2 NADP+ <=> Folate + 2 NADPH + 2 H+ (R00940, EC 1.5.1.3). Catalysed by dihydrofolate reductase: 108788399, DHFR.
* Folate <=> Dihydrofolate. Dihydrofolate + NAD+ <=> Folate + NADH + H+ (R02235, EC 1.5.1.3). Catalysed by dihydrofolate reductase: 108788399, DHFR.
* Folate <=> Dihydrofolate. Dihydrofolate + NADP+ <=> Folate + NADPH + H+ (R02236, EC 1.5.1.3). Catalysed by dihydrofolate reductase: 108788399, DHFR.

## Other genes on the map
* GLDC (108793105): glycine cleavage system P protein (glycine dehydrogenase) [K00281; EC 1.4.4.2]
* 108803439: dihydrolipoyl dehydrogenase, mitochondrial [K00382; EC 1.8.1.4]
* GCSH (108786157): glycine cleavage system H protein [K02437]

This pathway is One carbon pool by folate - Nanorana parkeri (Xizang Plateau frog).
KEGG pathway npr00670
Class: Metabolism > Metabolism of cofactors and vitamins

## Modules complete in this genome
* C1-unit interconversion, eukaryotes (M00141)
* Betaine biosynthesis, choline => betaine (M00555)
* Glycine cleavage system (M00621)
* Betaine metabolism, animals, betaine => glycine (M00974)
